L-tryptophan biosynthesis in Pseudoramibacter alactolyticus ATCC 23263

Class: Amino-acid biosynthesis. Proteins placed by automatic annotation (unreviewed entries).

Sub-pathway: L-tryptophan from chorismate
Step 2 of 5: anthranilate phosphoribosyltransferase (EC 2.4.2.18). Genes: trpD (HMP0721_0203, E6MDX0)
  N-(5-phospho-beta-D-ribosyl)anthranilate + diphosphate = 5-phospho-alpha-D-ribose 1-diphosphate + anthranilate [RHEA:11768]
Step 3 of 5: phosphoribosylanthranilate isomerase (EC 5.3.1.24). Genes: trpF (HMP0721_0205, E6MDX2)
  N-(5-phospho-beta-D-ribosyl)anthranilate = 1-(2-carboxyphenylamino)-1-deoxy-D-ribulose 5-phosphate [RHEA:21540]
Step 4 of 5: indole-3-glycerol-phosphate synthase (EC 4.1.1.48). Genes: trpC (HMP0721_0204, E6MDX1)
  1-(2-carboxyphenylamino)-1-deoxy-D-ribulose 5-phosphate + H(+) = (1S,2R)-1-C-(indol-3-yl)glycerol 3-phosphate + CO2 + H2O [RHEA:23476]
Step 5 of 5: tryptophan synthase (EC 4.2.1.20). Genes: trpB (HMP0721_0206, E6MDX3), trpA (HMP0721_0207, E6MDX4)
  (1S,2R)-1-C-(indol-3-yl)glycerol 3-phosphate + L-serine = D-glyceraldehyde 3-phosphate + L-tryptophan + H2O [RHEA:10532]
